Carbohydrate-active enzymes of one genome, by CAZy family (locus or protein name [GenBank protein]).
Glycoside Hydrolases (GH) in 15 proteins; GlycosylTransferases (GT) in 33 proteins; Carbohydrate Esterases (CE) in 3 proteins; Carbohydrate-Binding Modules (CBM) in 4 proteins

GH2
  STHERMO_1433 (LacZ) [CAD0177844.1]
GH13
  STHERMO_1580 (AmyS) [CAD0178138.1]
  STHERMO_1079 (fragment) [CAD0177136.1]
  STHERMO_1076 (fragment) [CAD0177130.1]
  STHERMO_1078 (fragment) [CAD0177134.1]
GH23
  STHERMO_0809 (PvaA) [CAD0176593.1]
GH25
  STHERMO_0753 [CAD0176481.1]
  STHERMO_1094 (fragment) [CAD0177166.1]
GH32
  STHERMO_1794 (ScrB) [CAD0178566.1]
GH66
  STHERMO_0172 (fragment) [CAD0175320.1]
GH73
  STHERMO_0532 (MuR) [CAD0176038.1]
  STHERMO_0910 [CAD0176795.1]
  STHERMO_0133 [CAD0175246.1]
GH77
  STHERMO_1059 (MalQ) [CAD0177095.1]
GHnc
  STHERMO_2079 [CAD0178995.1]
GT2
  STHERMO_1513 (fragment) [CAD0178004.1]
  STHERMO_1514 (fragment) [CAD0178006.1]
  STHERMO_1518 (CsbB) [CAD0178014.1]
  STHERMO_1512 [CAD0178002.1]
  STHERMO_1137 (EpsI) [CAD0177252.1]
  STHERMO_1508 [CAD0177994.1]
  STHERMO_1515 [CAD0178008.1]
GT2+GT8
  STHERMO_1426 (GlyA) [CAD0177830.1]
GT4
  STHERMO_1140 [CAD0177258.1]
  STHERMO_1143 (fragment) [CAD0177264.1]
  STHERMO_0443 (GtfA) [CAD0175861.1]
  STHERMO_1127 (fragment) [CAD0177232.1]
  STHERMO_1509 [CAD0177996.1]
  STHERMO_1139 (fragment) [CAD0177256.1]
  STHERMO_1129 (fragment) [CAD0177236.1]
  STHERMO_0613 [CAD0176201.1]
  STHERMO_0612 (DgS) [CAD0176199.1]
  STHERMO_1505 [CAD0177988.1]
  STHERMO_1673 (fragment) [CAD0178324.1]
  STHERMO_1142 (fragment) [CAD0177262.1]
GT8
  STHERMO_1674 (fragment) [CAD0178326.1]
  STHERMO_0444 (GtfB) [CAD0175863.1]
GT14
  STHERMO_1135 (CpsK) [CAD0177248.1]
GT28
  STHERMO_0785 (MurG) [CAD0176545.1]
GT35
  STHERMO_1058 (MalP) [CAD0177093.1]
GT51
  STHERMO_1940 [CAD0178856.1]
  STHERMO_0242 [CAD0175459.1]
  STHERMO_0256 (PonA) [CAD0175487.1]
GT119
  STHERMO_0522 (FtsW) [CAD0176018.1]
  STHERMO_1265 [CAD0177508.1]
GT122
  STHERMO_1136 (EpsJ) [CAD0177250.1]
GTnc
  STHERMO_1510 [CAD0177998.1]
CE4
  STHERMO_1604 (fragment) [CAD0178186.1]
  STHERMO_1605 (fragment) [CAD0178188.1]
CE9
  STHERMO_0537 (ManD) [CAD0176048.1]
CBM48
  STHERMO_1080 (fragment) [CAD0177138.1]
CBM50
  STHERMO_2080 [CAD0178996.1]
  STHERMO_0746 [CAD0176467.1]
  STHERMO_0474 [CAD0175923.1]

Name of this entry: Streptococcus thermophilus isolate STH_CIRM_1122.